Pathway: Protein processing in endoplasmic reticulum - Halorussus salilacus
KEGG pathway hayc04141
Organism: Halorussus salilacus (Prokaryotes > Archaea > Methanobacteriota > Halorussus)
Genes are placed on KEGG's reference pathway by orthology. The organism may not use every step.
Class: Genetic Information Processing > Folding, sorting and degradation

Genes
- NGM10_05050: protein translocase SEC61 complex subunit gamma [K07342]
- NGM10_11645: glycosyltransferase family 39 protein [K07151; EC 2.4.99.18]
- NGM10_13070: CDC48 family AAA ATPase [K13525]
- NGM10_13580: CDC48 family AAA ATPase [K13525]
- NGM10_06575: Hsp20/alpha crystallin family protein [K13993]
- NGM10_08260: Hsp20/alpha crystallin family protein [K13993]
- NGM10_04780: translation initiation factor IF-2 subunit alpha [K03237]
